Pinene, camphor and geraniol degradation - Actinomarinicola tropica
KEGG pathway atq00907
Organism: Actinomarinicola tropica (Prokaryotes > Bacteria > Actinomycetota > Actinomarinicola)
The steps and any description are KEGG's general ones. This genome's genes are matched to them by orthology.
Class: Metabolism > Metabolism of terpenoids and polyketides

Reactions
- 7-Methyl-3-oxo-6-octenoyl-CoA => 5-Methylhex-4-enoyl-CoA. 7-Methyl-3-oxo-6-octenoyl-CoA + CoA <=> 5-Methylhex-4-enoyl-CoA + Acetyl-CoA (R08091, EC 2.3.1.16). Catalysed by acetyl-CoA acyltransferase: GH723_06435, GH723_16880, GH723_16965.
- 5-Methyl-3-oxo-4-hexenoyl-CoA => 3-Methylcrotonyl-CoA. 5-Methyl-3-oxo-4-hexenoyl-CoA + CoA <=> 3-Methylcrotonyl-CoA + Acetyl-CoA (R08095, EC 2.3.1.16). Catalysed by acetyl-CoA acyltransferase: GH723_06435, GH723_16880, GH723_16965.
